Organism: Bradyrhizobium ivorense. Proteins placed by automatic annotation (unreviewed entries).

Sub-pathway: CoA from (R)-pantothenate
Step 1 of 5: pantothenate kinase (EC 2.7.1.33). Genes: coaA (CI1B_38510, A0A508TFI4), coaX (CI1B_48810, A0A508TFJ9)
  (R)-pantothenate + ATP = (R)-4'-phosphopantothenate + ADP + H(+) [RHEA:16373]
Step 3 of 5: phosphopantothenoylcysteine decarboxylase (EC 4.1.1.36); phosphopantothenate--cysteine ligase (CTP) (EC 6.3.2.5). Genes: coaBC (CI1B_01440, A0A508SVB1)
  N-[(R)-4-phosphopantothenoyl]-L-cysteine + H(+) = (R)-4'-phosphopantetheine + CO2 [RHEA:16793]
  (R)-4'-phosphopantothenate + L-cysteine + CTP = N-[(R)-4-phosphopantothenoyl]-L-cysteine + CMP + diphosphate + H(+) [RHEA:19397]
Step 4 of 5: pantetheine-phosphate adenylyltransferase (EC 2.7.7.3). Genes: coaD (CI1B_52980, A0A508TJQ2)
  (R)-4'-phosphopantetheine + ATP + H(+) = 3'-dephospho-CoA + diphosphate [RHEA:19801]
Step 5 of 5: dephospho-CoA kinase (EC 2.7.1.24). Genes: coaE_1 (CI1B_06900, A0A508SVL7)
  3'-dephospho-CoA + ATP = ADP + CoA + H(+) [RHEA:18245]

Pathway: coenzyme A biosynthesis (cofactor biosynthesis) in Bradyrhizobium ivorense.
